L-serine biosynthesis in Nocardioides terrae

Class: Amino-acid biosynthesis. Proteins placed by automatic annotation (unreviewed entries).

Sub-pathway: L-serine from 3-phospho-D-glycerate
Step 1 of 3: phosphoglycerate dehydrogenase (EC 1.1.1.95); 2-oxoglutarate reductase (EC 1.1.1.399). Genes: SAMN04487968_11371 (A0A1I1MU48)
  (2R)-3-phosphoglycerate + NAD(+) = 3-phosphooxypyruvate + NADH + H(+) [RHEA:12641]
  (R)-2-hydroxyglutarate + NAD(+) = 2-oxoglutarate + NADH + H(+) [RHEA:49612]
Step 2 of 3: phosphoserine transaminase (EC 2.6.1.52). Genes: SAMN04487968_108183 (A0A1I1KRX4)
  O-phospho-L-serine + 2-oxoglutarate = 3-phosphooxypyruvate + L-glutamate [RHEA:14329]
  4-(phosphooxy)-L-threonine + 2-oxoglutarate = (R)-3-hydroxy-2-oxo-4-phosphooxybutanoate + L-glutamate [RHEA:16573]
Step 3 of 3: phosphoserine phosphatase (EC 3.1.3.3). Genes: SAMN04487968_10796 (A0A1I1JPR1)
  O-phospho-D-serine + H2O = D-serine + phosphate [RHEA:24873]
  O-phospho-L-serine + H2O = L-serine + phosphate [RHEA:21208]
